Chlorella Ohadii GEM (fayazsoleymani/c_ohadii_GEM): flavin biosynthesis I (bacteria and plants)
Organism: Chlorella ohadii
7 reactions and 8 genes.
The model file names no subsystems; reactions are grouped by the subsystem or pathway that their identifiers have in BiGG, VMH, KEGG or MetaCyc, so a group may be only a fragment of its pathway.

- 5-amino-6-(D-ribitylamino)uracil [chloroplast] + 1-deoxy-L-glycero-tetrulose 4-phosphate [chloroplast] + 4.53478e-05 prot_KAI7838863.1 [0] → 6,7-dimethyl-8-(1-D-ribityl)lumazine [chloroplast] + phosphate [chloroplast] + 2 H2O [chloroplast] + H+ [chloroplast]. 6,7-dimethyl-8-ribityllumazine synthase (EC 2.5.1.78), encoded by KAI7837438.1.
- 2,5-diamino-6-(5-phospho-D-ribosylamino)pyrimidin-4(3H)-one [cytoplasm] + H2O [cytoplasm] + H+ [cytoplasm] + 6.59055e-06 prot_KAI7837673.1 [0] → ammonium [cytoplasm] + 5-amino-6-(5-phospho-D-ribosylamino)uracil [cytoplasm]. diaminohydroxyphosphoribosylaminopyrimidine deaminase (EC 3.5.4.26), encoded by KAI7841607.1.
- 5-amino-6-(5-phospho-D-ribosylamino)uracil [cytoplasm] + NADPH [cytoplasm] + H+ [cytoplasm] + 8.15406e-05 prot_KAI7841030.1 [0] → 5-amino-6-(5-phospho-D-ribitylamino)uracil [cytoplasm] + NADP+ [cytoplasm]. 5-amino-6-(5-phosphoribosylamino)uracil reductase (EC 1.1.1.193), encoded by KAI7835482.1.
- 5-amino-6-(5-phospho-D-ribitylamino)uracil + H2O → phosphate + 5-amino-6-(D-ribitylamino)uracil in the cytoplasm. 5-amino-6-(5-phospho-D-ribitylamino)uracil phosphatase (EC 3.1.3.104), encoded by KAI7836755.1 and KAI7839336.1.
- H+ [cytoplasm] + 2 6,7-dimethyl-8-(1-D-ribityl)lumazine [cytoplasm] + 7.56929e-05 prot_KAI7837673.1 [0] → 5-amino-6-(D-ribitylamino)uracil [cytoplasm] + riboflavin [cytoplasm]. riboflaving synthase;riboflavine synthetase;riboflavin synthase (EC 2.5.1.9), encoded by KAI7838986.1.
- D-ribulose 5-phosphate [cytoplasm] + 1.1414e-05 prot_KAI7838688.1 [0] → formate [cytoplasm] + H+ [cytoplasm] + 1-deoxy-L-glycero-tetrulose 4-phosphate [cytoplasm]. 3,4-dihydroxy-2-butanone 4-phosphate synthase;3,4 dihydroxy-2-butanone-4-phosphate synthase;3,4-dihydroxy-2-butanone-4-phosphate synthase (EC 4.1.99.12), encoded by KAI7846080.1.
- GTP [cytoplasm] + 3 H2O [cytoplasm] → pmet_GTP-CYCLOHYDRO-II-RXN [0]. GTP cyclohydrolase II (EC 3.5.4.25), encoded by KAI7837493.1 or KAI7846080.1.

Genes: KAI7837438.1, KAI7835482.1, KAI7841607.1, KAI7838986.1, KAI7846080.1, KAI7837493.1, KAI7836755.1, KAI7839336.1